Porphyrin and chlorophyll metabolism in Pseudactinobacillus ducreyi
Subsystem of 730.57 (emmamglass/PATHGENN), a genome-scale metabolic model of Pseudactinobacillus ducreyi. It holds 12 reactions and 14 genes.
The model file names no subsystems; reactions are grouped by the subsystem or pathway that their identifiers have in BiGG, VMH, KEGG or MetaCyc, so a group may be only a fragment of its pathway.
Identifiers like fpa:FPR_29210 are KEGG genes, often of other species, which seem to stand in for this genome's matching genes.

reaction | equation | compartment | EC | gene rule | PMID
rxn07587_c: S-Adenosyl-L-Methionine:Cobalt-Precorrin-5B (C1)-Methyltransferase | Cobalt-precorrin 5B + S-Adenosyl-L-methionine ⇌ Cobalt-precorrin 6 + S-Adenosyl-homocysteine + H+ | cytosol | 2.1.1.195 | fpa:FPR_29210 or pth:PTH_0951 | -
rxn38512_c: Magnesium Protoporphyrin Ix Methyltransferase | Mg-protoporphyrin IX + S-Adenosyl-L-methionine + H+ ⇌ Mg-Protoporphyrin IX 13-monomethyl ester + S-Adenosyl-homocysteine | cytosol | 2.1.1.11 | cph:Cpha266_2314 | -
rxn35413_c: Uroporphyrinogen Methyltransferase | 2 S-Adenosyl-L-methionine + UroporphyrinogenIII ⇌ Precorrin 2 + 2 S-Adenosyl-homocysteine + H+ | cytosol | 2.1.1.107 | hdu:HD_1741 | -
rxn31826_c: Ferroxidase, Iron Ii:Oxygen Oxidoreductase | 4 Fe2+ + O2 + 4 H+ ⇌ 4 fe3 + 2 H2O | cytosol | 1.16.3.1 | bsol:FSW04_14200 or psim:KR76_10570 | -
rxn37661_c: Anaerobic Cobalt Chelatase | Co2+ + Sirohydrochlorin ⇌ Cobalt-precorrin 2 + 2 H+ | cytosol | 4.99.1.3 | kal:KALB_1452 | -
rxn31104_c: Hydroxymethylbilane hydro-lyase(cyclizing) | Hydroxymethylbilane ⇌ UroporphyrinogenIII + H2O | cytosol | 4.2.1.75 | hdu:HD_1742 | -
rxn38539_c: Magnesium-protoporphyrin IX chelatase | Mg + Protoporphyrin + H2O + ATP ⇌ ADP + Phosphate + 3 H+ + Mg-protoporphyrin IX | cytosol | 6.6.1.1 | fai:FAD_0586 | -
rxn32318_c: Coproporphyrinogen-Iii:S-Adenosyl-L-Methionine Oxidoreductase(Decarboxylating) | CoproporphyrinogenIII + 2 S-Adenosyl-L-methionine ⇌ ProtoporphyrinogenIX + 2 5'-Deoxyadenosine + 2 CO2 + 2 L-Methionine | cytosol | 1.3.98.3, 1.3.99.22 | blab:EYS05_03035 or afla:FHG64_11775 | -
rxn38136_c: (S)-4-Amino-5-oxopentanoate 4,5-aminomutase | L-Glutamate1-semialdehyde ⇌ 5-Aminolevulinate | cytosol | 5.4.3.8 | ncn:BZZ01_15460 | -
rxn24142_c: Adenosylcobinamide-Phosphate Synthase | (R)-1-Aminopropan-2-yl phosphate + Adenosylcobyric acid + ATP ⇌ Adenosyl cobinamide phosphate + ADP + Phosphate + H+ | cytosol | 6.3.1.10 | thv:ADU37_CDS17790 | -
rxn05054_c: adenosylcobyric acid:(R)-1-aminopropan-2-ol ligase (ADP-forming) | 1-Aminopropan-2-ol + ATP + Adenosylcobyric acid ⇌ Adenosyl cobinamide + ADP + Phosphate + H+ | cytosol | 6.3.1.10 | thv:ADU37_CDS17790 | -
rxn01724_c: Bilirubin:oxygen oxidoreductase | 2 Bilirubin + O2 → 2 Biliverdin + 2 H2O | cytosol | 1.3.3.5 | pue:FV140_01735 | -

Genes: cph:Cpha266_2314, fpa:FPR_29210, pth:PTH_0951, bsol:FSW04_14200, psim:KR76_10570, kal:KALB_1452, hdu:HD_1742, fai:FAD_0586, blab:EYS05_03035, afla:FHG64_11775, ncn:BZZ01_15460, hdu:HD_1741, thv:ADU37_CDS17790, pue:FV140_01735